# Linoleic acid metabolism - Eulemur rufifrons (Bennett's brown lemur)
KEGG pathway eruf00591
Organism: Eulemur rufifrons (Bennett's brown lemur) (Eukaryotes > Animals > Mammals > Primates)
The steps and any description are KEGG's general ones. This genome's genes are matched to them by orthology.
Only part of this genome's gene assignments is listed here.
Class: Metabolism > Lipid metabolism

## Reactions
  Phosphatidylcholine => Linoleate. Phosphatidylcholine + H2O <=> 1-Acyl-sn-glycero-3-phosphocholine + Linoleate (R07064, EC 3.1.1.4). Catalysed by secretory phospholipase A2: PLA2G12A (138375460), PLA2G12B (138376022), 138389200, 138389201, 138389202, PLA2G2F (138389203), 138390251, 138394076, PLA2G3 (138401839), PLA2G1B (138401877); phospholipase B1, membrane-associated: PLB1 (138400201); cytosolic phospholipase A2: PLA2G4A (138375633), PLA2G4D (138376663), PLA2G4E (138393297), PLA2G4B (138393323), PLA2G4F (138398001); calcium-independent phospholipase A2: PLA2G6 (138397536).
  Linoleate => (9Z,11E)-(13S)-13-Hydroperoxyoctadeca-9,11-dienoic acid. Linoleate + Oxygen <=> (9Z,11E)-(13S)-13-Hydroperoxyoctadeca-9,11-dienoic acid (R03626, EC 1.13.11.33). Catalysed by arachidonate 15-lipoxygenase: ALOX15 (138392544).
  Linoleate => 9(10)-EpOME. Linoleate + Oxygen + NADPH + H+ <=> 9(10)-EpOME + NADP+ + H2O (R07055, EC 1.14.14.1, 1.14.14.-). Catalysed by cytochrome P450 family 1 subfamily A2: CYP1A2 (138391814); cytochrome P450 family 2 subfamily E1: CYP2E1 (138376314); cytochrome P450 family 3 subfamily A: 138394477.
  Linoleate => 12(13)-EpOME. Linoleate + Oxygen + NADPH + H+ <=> 12(13)-EpOME + NADP+ + H2O (R07056, EC 1.14.14.1, 1.14.14.-). Catalysed by cytochrome P450 family 1 subfamily A2: CYP1A2; cytochrome P450 family 2 subfamily E1: CYP2E1; cytochrome P450 family 3 subfamily A: 138394477.
